A KEGG organism pathway
Organism: Cytobacillus solani (Prokaryotes > Bacteria > Bacilli > Cytobacillus)
The steps and any description are KEGG's general ones. This genome's genes are matched to them by orthology.
Only part of this genome's gene assignments is listed here.

Reactions:
- UDP-glucose <=> UDP-glucuronate. UDP-glucose + H2O + 2 NAD+ <=> UDP-glucuronate + 2 NADH + 2 H+ (R00286, EC 1.1.1.22). Catalysed by UDPglucose 6-dehydrogenase: LIS82_12645.
- D-Glucose 1-phosphate => UDP-glucose. UTP + D-Glucose 1-phosphate <=> Diphosphate + UDP-glucose (R00289, EC 2.7.7.9). Catalysed by UTP--glucose-1-phosphate uridylyltransferase: galU (LIS82_12640), galU (LIS82_24370).
- D-Ribulose 5-phosphate <=> D-Xylulose 5-phosphate (R01529, EC 5.1.3.1). Catalysed by ribulose-phosphate 3-epimerase: rpe (LIS82_11025), rpe (LIS82_17365).
- D-Ribulose 1-phosphate <=> Glycerone phosphate + Glycolaldehyde (R12696, EC 4.1.2.17). Catalysed by L-fuculose-phosphate aldolase: LIS82_15925.

This pathway is Pentose and glucuronate interconversions - Cytobacillus solani.
KEGG pathway csoa00040
Class: Metabolism > Carbohydrate metabolism
